A KEGG organism pathway
Organism: Pseudomonas kurunegalensis (Prokaryotes > Bacteria > other Gammaproteobacteria > Pseudomonas)
Projected from a reference pathway through KEGG orthologs, so not all of it need apply to this organism.

Reaction sequence 1
1. Betaine => N,N-Dimethylglycine. Betaine + NADH + H+ + Oxygen <=> N,N-Dimethylglycine + NAD+ + Formaldehyde + H2O (R13016, EC 1.14.13.251). Catalysed by glycine betaine monooxygenase A: gbcA (QQ992_01545), QQ992_10385, QQ992_18865; glycine betaine monooxygenase B: gbcB (QQ992_01550), QQ992_18860.
2. N,N-Dimethylglycine => Sarcosine. N,N-Dimethylglycine + Tetrahydrofolate + Electron-transferring flavoprotein <=> Sarcosine + 5,10-Methylenetetrahydrofolate + Reduced electron-transferring flavoprotein (R01565, EC 1.5.8.4). Catalysed by dimethylglycine dehydrogenase: QQ992_12820. Alternatively: N,N-Dimethylglycine + 2 Oxidized ferredoxin + H2O <=> Sarcosine + Formaldehyde + 2 Reduced ferredoxin + 2 H+ (R13028, EC 1.5.7.3). Catalysed by N,N-dimethylglycine/sarcosine dehydrogenase: dgcA (QQ992_01520); N,N-dimethylglycine/sarcosine dehydrogenase ferredoxin subunit: dgcB (QQ992_01525); N,N-dimethylglycine/sarcosine catabolism electron transfer flavoprotein subunit alpha: QQ992_01530; N,N-dimethylglycine/sarcosine catabolism electron transfer flavoprotein subunit beta: QQ992_01535.
3. Sarcosine => Glycine. Sarcosine + H2O + Oxygen <=> Glycine + Formaldehyde + Hydrogen peroxide (R00610, EC 1.5.3.1). Catalysed by sarcosine oxidase, subunit alpha: QQ992_01595, QQ992_16185; sarcosine oxidase, subunit beta: QQ992_01585, QQ992_16175; sarcosine oxidase, subunit delta: QQ992_01590, QQ992_16180; sarcosine oxidase, subunit gamma: soxG (QQ992_01600), QQ992_16190. Alternatively: Sarcosine + Tetrahydrofolate + Oxygen <=> Glycine + 5,10-Methylenetetrahydrofolate + Hydrogen peroxide (R12967, EC 1.5.3.24). Catalysed by sarcosine oxidase, subunit alpha: QQ992_01595, QQ992_16185; sarcosine oxidase, subunit beta: QQ992_01585, QQ992_16175; sarcosine oxidase, subunit delta: QQ992_01590, QQ992_16180; sarcosine oxidase, subunit gamma: soxG, QQ992_16190. Alternatively: Sarcosine + 2 Oxidized ferredoxin + H2O <=> Glycine + Formaldehyde + 2 Reduced ferredoxin + 2 H+ (R13029, EC 1.5.7.3). Catalysed by N,N-dimethylglycine/sarcosine dehydrogenase: dgcA; N,N-dimethylglycine/sarcosine dehydrogenase ferredoxin subunit: dgcB; N,N-dimethylglycine/sarcosine catabolism electron transfer flavoprotein subunit alpha: QQ992_01530; N,N-dimethylglycine/sarcosine catabolism electron transfer flavoprotein subunit beta: QQ992_01535.
4. Glycine <=> L-Serine. 5,10-Methylenetetrahydrofolate + Glycine + H2O <=> Tetrahydrofolate + L-Serine (R00945, EC 2.1.2.1). Catalysed by glycine hydroxymethyltransferase: QQ992_01580, glyA (QQ992_03700).
5. L-Serine => Pyruvate. L-Serine <=> Pyruvate + Ammonia (R00220, EC 4.3.1.17, 4.3.1.19). Catalysed by L-serine dehydratase: QQ992_01440, QQ992_05195, QQ992_13350; threonine dehydratase: ilvA (QQ992_12085), ilvA (QQ992_26735).

Reaction sequence 2
1. L-Aspartate => 4-Phospho-L-aspartate. ATP + L-Aspartate <=> ADP + 4-Phospho-L-aspartate (R00480, EC 2.7.2.4). Catalysed by aspartate kinase: QQ992_20540.
2. 4-Phospho-L-aspartate => L-Aspartate 4-semialdehyde. L-Aspartate 4-semialdehyde + Orthophosphate + NADP+ <=> 4-Phospho-L-aspartate + NADPH + H+ (R02291, EC 1.2.1.11). Catalysed by aspartate-semialdehyde dehydrogenase: asd (QQ992_07910).
3. L-Aspartate 4-semialdehyde <=> L-Homoserine. L-Homoserine + NAD+ <=> L-Aspartate 4-semialdehyde + NADH + H+ (R01773, EC 1.1.1.3). Catalysed by homoserine dehydrogenase: QQ992_05670. Alternatively: L-Homoserine + NADP+ <=> L-Aspartate 4-semialdehyde + NADPH + H+ (R01775, EC 1.1.1.3). Catalysed by homoserine dehydrogenase: QQ992_05670.
4. L-Homoserine => O-Phospho-L-homoserine. ATP + L-Homoserine <=> ADP + O-Phospho-L-homoserine (R01771, EC 2.7.1.39). Catalysed by homoserine kinase type II: QQ992_00375.
5. O-Phospho-L-homoserine => L-Threonine. O-Phospho-L-homoserine + H2O <=> L-Threonine + Orthophosphate (R01466, EC 4.2.3.1). Catalysed by threonine synthase: thrC (QQ992_05675).

Reaction sequence 3
1. 3-Phospho-D-glycerate <=> 3-Phosphonooxypyruvate. 3-Phospho-D-glycerate + NAD+ <=> 3-Phosphonooxypyruvate + NADH + H+ (R01513, EC 1.1.1.95). Catalysed by D-3-phosphoglycerate dehydrogenase / 2-oxoglutarate reductase: serA (QQ992_26765).
2. 3-Phosphonooxypyruvate <=> O-Phospho-L-serine. O-Phospho-L-serine + 2-Oxoglutarate <=> 3-Phosphonooxypyruvate + L-Glutamate (R04173, EC 2.6.1.52). Catalysed by phosphoserine aminotransferase: serC (QQ992_06915).
3. O-Phospho-L-serine => L-Serine. O-Phospho-L-serine + H2O <=> L-Serine + Orthophosphate (R00582, EC 3.1.3.3). Catalysed by phosphoserine phosphatase: serB (QQ992_25490).

Reaction sequence 4
1. Choline => Betaine aldehyde. Choline + Acceptor <=> Betaine aldehyde + Reduced acceptor (R01025, EC 1.1.99.1). Catalysed by choline dehydrogenase: betA (QQ992_26250).
2. Betaine aldehyde => Betaine. Betaine aldehyde + NAD+ + H2O <=> Betaine + NADH + 2 H+ (R02565, EC 1.2.1.8). Catalysed by betaine-aldehyde dehydrogenase: QQ992_03920, betB (QQ992_26245). Alternatively: Betaine aldehyde + NADP+ + H2O <=> Betaine + NADPH + 2 H+ (R02566, EC 1.2.1.8). Catalysed by betaine-aldehyde dehydrogenase: QQ992_03920, betB.

Reaction sequence 5
1. Glycine + Lipoylprotein <=> [Protein]-S8-aminomethyldihydrolipoyllysine + CO2 (R03425, EC 1.4.4.2). Catalysed by glycine cleavage system P protein (glycine dehydrogenase): gcvP (QQ992_05200), gcvP (QQ992_26960).
2. [Protein]-S8-aminomethyldihydrolipoyllysine + Tetrahydrofolate <=> Dihydrolipoylprotein + 5,10-Methylenetetrahydrofolate + Ammonia (R04125, EC 2.1.2.10). Catalysed by glycine cleavage system T protein (aminomethyltransferase): gcvT (QQ992_05190), gcvT (QQ992_26970).
3. Dihydrolipoylprotein => Lipoylprotein. Dihydrolipoylprotein + NAD+ <=> Lipoylprotein + NADH + H+ (R03815, EC 1.8.1.4). Catalysed by dihydrolipoyl dehydrogenase: lpdA (QQ992_19305), lpdA (QQ992_20345), lpdA (QQ992_27845).
4. From the substrate of step 2: Glycine + Tetrahydrofolate => Ammonia + 5,10-Methylenetetrahydrofolate. Glycine + Tetrahydrofolate + NAD+ <=> 5,10-Methylenetetrahydrofolate + Ammonia + CO2 + NADH + H+ (R01221, EC 1.4.1.27). Catalysed by glycine cleavage system P protein (glycine dehydrogenase): gcvP; dihydrolipoyl dehydrogenase: lpdA; glycine cleavage system T protein (aminomethyltransferase): gcvT; glycine cleavage system H protein: gcvH (QQ992_05205), gcvH (QQ992_26965).

Further reactions
- L-Aspartate 4-semialdehyde => L-2,4-Diaminobutanoate. L-Glutamate + L-Aspartate 4-semialdehyde <=> 2-Oxoglutarate + L-2,4-Diaminobutanoate (R06977, EC 2.6.1.76). Catalysed by diaminobutyrate-2-oxoglutarate transaminase: QQ992_19500.
- L-Cystathionine <=> L-Cysteine. L-Cystathionine + H2O <=> L-Cysteine + Ammonia + 2-Oxobutanoate (R01001, EC 4.4.1.1). Catalysed by cystathionine gamma-lyase: QQ992_21220.
- L-Threonine <=> Glycine. L-Threonine <=> Glycine + Acetaldehyde (R00751, EC 4.1.2.48). Catalysed by threonine aldolase: QQ992_01575.
- Aminoacetone => Methylglyoxal. Aminoacetone + H2O + Oxygen <=> Methylglyoxal + Ammonia + Hydrogen peroxide (R02529, EC 1.4.3.4). Catalysed by monoamine oxidase: QQ992_15045, QQ992_25855.
- Creatine => Sarcosine. Creatine + H2O <=> Sarcosine + Urea (R01566, EC 3.5.3.3). Catalysed by creatinase: QQ992_10730.
- Glycine <=> L-Allothreonine. L-Allothreonine <=> Glycine + Acetaldehyde (R06171, EC 4.1.2.48). Catalysed by threonine aldolase: QQ992_01575.
- L-Allothreonine => L-2-Amino-3-oxobutanoic acid. L-Allothreonine + NADP+ <=> L-2-Amino-3-oxobutanoic acid + NADPH + H+ (R10851, EC 1.1.1.381). Catalysed by 3-hydroxy acid dehydrogenase / malonic semialdehyde reductase: QQ992_02755, QQ992_25265.
- L-Threonine => 2-Oxobutanoate. L-Threonine <=> 2-Oxobutanoate + Ammonia (R00996, EC 4.3.1.19). Catalysed by threonine dehydratase: ilvA.
- L-Serine <=> D-Serine (R00589, EC 5.1.1.10). Catalysed by amino-acid racemase: alr (QQ992_10580).
- D-Serine <=> Pyruvate. D-Serine <=> Pyruvate + Ammonia (R00221, EC 4.3.1.18). Catalysed by D-serine dehydratase: QQ992_15165.
- L-Serine => Phosphatidylserine. CDP-diacylglycerol + L-Serine <=> CMP + Phosphatidylserine (R01800, EC 2.7.8.8). Catalysed by CDP-diacylglycerol---serine O-phosphatidyltransferase: pssA (QQ992_10745); CDP-diacylglycerol---serine O-phosphatidyltransferase: QQ992_04080, QQ992_04085, pssA (QQ992_24215).
- L-Serine => L-Tryptophan. L-Serine + Indoleglycerol phosphate <=> L-Tryptophan + D-Glyceraldehyde 3-phosphate + H2O (R02722, EC 4.2.1.20). Catalysed by tryptophan synthase alpha chain: trpA (QQ992_00175); tryptophan synthase beta chain: trpB (QQ992_00180).
- D-Glycerate <=> Hydroxypyruvate. D-Glycerate + NAD+ <=> Hydroxypyruvate + NADH + H+ (R01388, EC 1.1.1.29, 1.1.1.81). Catalysed by glycerate dehydrogenase: QQ992_04240; glyoxylate/hydroxypyruvate/2-ketogluconate reductase: QQ992_23720.
- D-Glycerate <=> Hydroxypyruvate. D-Glycerate + NADP+ <=> Hydroxypyruvate + NADPH + H+ (R01392, EC 1.1.1.79, 1.1.1.81). Catalysed by glyoxylate/hydroxypyruvate/2-ketogluconate reductase: QQ992_23720.
- D-Glycerate => 2-Phospho-D-glycerate. D-Glycerate + ATP <=> 2-Phospho-D-glycerate + ADP (R08572, EC 2.7.1.165). Catalysed by glycerate 2-kinase: QQ992_13155; glycerate 2-kinase: QQ992_19840.
- 2-Phospho-D-glycerate <=> 3-Phospho-D-glycerate (R01518, EC 5.4.2.12). Catalysed by 2,3-bisphosphoglycerate-independent phosphoglycerate mutase: gpmI (QQ992_26215).

The pathway described above: Glycine, serine and threonine metabolism - Pseudomonas kurunegalensis
KEGG pathway pkk00260
Class: Metabolism > Amino acid metabolism

Modules complete in this genome
- Serine biosynthesis, glycerate-3P => serine (M00020)
- Threonine biosynthesis, aspartate => homoserine => threonine (M00018)
- Betaine biosynthesis, choline => betaine (M00555)
- Glycine cleavage system (M00621)
- Betaine degradation, bacteria, betaine => pyruvate (M00975)
